L-valine biosynthesis in Marine Group I thaumarchaeote SCGC AAA799-N04

Class: Amino-acid biosynthesis. Proteins placed by automatic annotation (unreviewed entries).

Sub-pathway: L-valine from pyruvate
Step 1 of 4: acetolactate synthase (EC 2.2.1.6). Genes: ilvH (AAA799N04_00437, A0A081RPB6), ilvB (AAA799N04_00438, A0A081RPB7)
  2 pyruvate + H(+) = (2S)-2-acetolactate + CO2 [RHEA:25249]
Step 2 of 4: ketol-acid reductoisomerase (NADP(+)) (EC 1.1.1.86); ketol-acid reductoisomerase [NAD(P)(+)] (EC 1.1.1.383); ketol-acid reductoisomerase (NAD(+)) (EC 1.1.1.382). Genes: ilvC (AAA799N04_00216, A0A081RPZ3)
  (2R)-2,3-dihydroxy-3-methylbutanoate + NADP(+) = (2S)-2-acetolactate + NADPH + H(+) [RHEA:22068]
  (2R,3R)-2,3-dihydroxy-3-methylpentanoate + NADP(+) = (S)-2-ethyl-2-hydroxy-3-oxobutanoate + NADPH + H(+) [RHEA:13493]
  (2R)-2,3-dihydroxy-3-methylbutanoate + NAD(+) = (2S)-2-acetolactate + NADH + H(+) [RHEA:30627]
Step 4 of 4: branched-chain-amino-acid transaminase (EC 2.6.1.42). Genes: ilvE (AAA799N04_01533, A0A081RLH2)
  L-valine + 2-oxoglutarate = 3-methyl-2-oxobutanoate + L-glutamate [RHEA:24813]
  L-isoleucine + 2-oxoglutarate = (S)-3-methyl-2-oxopentanoate + L-glutamate [RHEA:24801]
  L-leucine + 2-oxoglutarate = 4-methyl-2-oxopentanoate + L-glutamate [RHEA:18321]
